A KEGG organism pathway
Organism: Chryseobacterium shandongense (Prokaryotes > Bacteria > Bacteroidota > Chryseobacterium)
Derived from the reference map by orthology, which does not show that the pathway is active here.

[Reactions]
* trans-3-Chloro-2-propene-1-ol => trans-3-Chloroallyl aldehyde. trans-3-Chloro-2-propene-1-ol + NAD+ <=> trans-3-Chloroallyl aldehyde + NADH + H+ (R05233, EC 1.1.1.1). Catalysed by alcohol dehydrogenase, propanol-preferring: adhP (EG350_14615).
* cis-3-Chloro-2-propene-1-ol => cis-3-Chloroallyl aldehyde. cis-3-Chloro-2-propene-1-ol + NAD+ <=> cis-3-Chloroallyl aldehyde + NADH + H+ (R05234, EC 1.1.1.1). Catalysed by alcohol dehydrogenase, propanol-preferring: adhP.

Name of this pathway: Chloroalkane and chloroalkene degradation - Chryseobacterium shandongense
KEGG pathway csha00625
Class: Metabolism > Xenobiotics biodegradation and metabolism
